# Quorum sensing - Francisella orientalis Toba 04
KEGG pathway fna02024
Organism: Francisella orientalis Toba 04 (Prokaryotes > Bacteria > other Gammaproteobacteria > Francisella)
Genes are placed on KEGG's reference pathway by orthology. The organism may not use every step.
Class: Cellular Processes > Cellular community - prokaryotes

[Interactions and regulation (reference wiring, genes placed by orthology)]
OOM_0590 [qseC] activates OOM_0760 [qseB] by phosphorylation.

[Genes]
OOM_1325: host factor I for bacteriophage Q beta replication [K03666]
OOM_1503: para-aminobenzoate synthase component II [K01658; EC 4.1.3.27]
OOM_1834: anthranilate synthase component II [K01658; EC 4.1.3.27]
OOM_1525: phospho-2-dehydro-3-deoxyheptonate aldolase [K01626; EC 2.5.1.54]
OOM_0590: two-component regulator, sensor histidine kinase [K07645; EC 2.7.13.3]
OOM_0760: DNA-binding response regulator [K07666]
OOM_0699: APC family gamma-glutamate:GABA antiporter [K20265]
OOM_1149: amino acid-polyamine-organocation (APC) supeorfamily protein [K20265]
OOM_1531: amino acid antiporter [K20265]
OOM_0485: long chain fatty acid CoA ligase [K01897; EC 6.2.1.3]
OOM_0801: dTDP-glucose 4,6-dehydratase [K01897; EC 6.2.1.3]
OOM_1556: regulatory protein [K09823]
OOM_0090: pyrimidine reductase/pyrimidine deaminase [K11752; EC 3.5.4.26, 1.1.1.193]
OOM_0048: membrane protein of unknown function [K03217]
OOM_0627: preprotein translocase subunit SecE [K03073]
OOM_0576: hypothetical protein [K03075]
OOM_0241: preprotein translocase subunit SecY [K03076]
OOM_1305: preprotein translocase family protein [K03210]
OOM_1259: preprotein translocase subunit SecA [K03070; EC 7.4.2.8]
OOM_0612: ftsY [K03110]
OOM_0099: preprotein translocase subunit SecB [K03071]
OOM_0716: preprotein translocase subunit SecB [K03071]
OOM_1526: signal recognition particle protein [K03106; EC 3.6.5.4]
